Folate biosynthesis in Francisella cf. novicida (strain Fx1)
Subsystem of Path2Models BMID000000142770, a genome-scale metabolic model of Francisella cf. novicida (strain Fx1). It holds 19 reactions and 6 genes.
The model assigns no subsystems; reactions are grouped by the KEGG pathway of their KEGG reaction, so a group may be only a fragment of its pathway. Arrows are two-way because the pipeline did not curate directions.

1. dihydrofolate:NAD+ oxidoreductase (MNXR14999_i), EC 1.5.1.3
   H(+) + NADH(2-) + folate <=> dihydrofolate(2-) + NAD(+)  (intracellular)
   Genes: FNFX1_0230

2. 5,6,7,8-tetrahydrofolate:NAD+ oxidoreductase (MNXR14705_i), EC 1.5.1.3
   H(+) + NADH(2-) + dihydrofolate(2-) <=> (6S)-5,6,7,8-tetrahydrofolate + NAD(+)  (intracellular)
   Genes: FNFX1_0230

3. 5,6,7,8-tetrahydrofolate:NAD+ oxidoreductase (MNXR14706_i), EC 1.5.1.3
   2 H(+) + 2 NADH(2-) + folate <=> (6S)-5,6,7,8-tetrahydrofolate + 2 NAD(+)  (intracellular)
   Genes: FNFX1_0230

4. 5,6,7,8-tetrahydrofolate:NADP+ oxidoreductase (MNXR1561_i), EC 1.5.1.3
   H(+) + dihydrofolate(2-) + NADPH <=> NADP(+) + (6S)-5,6,7,8-tetrahydrofolate  (intracellular)
   Genes: FNFX1_0230

5. dihydrofolate:NADP+ oxidoreductase (MNXR2269_i), EC 1.5.1.3
   H(+) + NADPH + folate <=> dihydrofolate(2-) + NADP(+)  (intracellular)
   Genes: FNFX1_0230

6. 7,8-dihydropteroate:L-glutamate ligase (ADP-forming) (MNXR32670_i), EC 6.3.2.12, 6.3.2.17
   H(+) + dihydrofolate(2-) + ADP + phosphate <=> ATP + L-glutamate + 7,8-dihydropteroate  (intracellular)
   Genes: FNFX1_0279

7. 2-amino-4-hydroxy-6-hydroxymethyl-7,8-dihydropteridine-diphosphate:4-aminobenzoate 2-amino-4-hydroxydihydropteridine-6-methenyltransferase (MNXR55231_i), EC 2.5.1.15
   2-Amino-4-hydroxy-6-hydroxymethyl-7,8-dihydropteridine diphosphate + 4-aminobenzoate <=> diphosphate(3-) + 7,8-dihydropteroate  (intracellular)
   Genes: FNFX1_0828

8. 2-amino-4-hydroxy-6-hydroxymethyl-7,8-dihydropteridine:4-aminobenzoate 2-amino-4-hydroxydihydropteridine-6-methenyltransferase (MNXR1587_i), EC 2.5.1.15
   H2O + 7,8-dihydropteroate <=> 4-aminobenzoate + 2-amino-6-(hydroxymethyl)-7,8-dihydropteridin-4-ol  (intracellular)
   Genes: FNFX1_0828

9. ATP:2-amino-4-hydroxy-6-hydroxymethyl-7,8-dihydropteridine 6'-pyrophosphotransferase (MNXR55638_i), EC 2.7.6.3
   H(+) + 2-Amino-4-hydroxy-6-hydroxymethyl-7,8-dihydropteridine diphosphate + AMP <=> ATP + 2-amino-6-(hydroxymethyl)-7,8-dihydropteridin-4-ol  (intracellular)
   Genes: FNFX1_0828

10. 2-amino-4-hydroxy-6-(D-erythro-1,2,3-trihydroxypropyl)-7,8-dihydropteridine glycolaldehyde-lyase (MNXR1567_i), EC 4.1.2.25
   7,8-dihydroneopterin <=> glycolaldehyde + 2-amino-6-(hydroxymethyl)-7,8-dihydropteridin-4-ol  (intracellular)
   Genes: FNFX1_0829

11. 4-amino-4-deoxychorismate pyruvate-lyase (MNXR467_i), EC 4.1.3.38
   H(+) + pyruvate + 4-aminobenzoate <=> 4-amino-4-deoxychorismate(1-)  (intracellular)
   Genes: FNFX1_0831

12. chorismate:L-glutamine aminotransferase (MNXR30623_i), EC 2.6.1.85
   chorismate(2-) + L-glutamine zwitterion <=> 4-amino-4-deoxychorismate(1-) + L-glutamate  (intracellular)
   Genes: FNFX1_0831

13. Tetrahydrofolyl-[Glu](n):L-glutamate gamma-ligase (ADP-forming) (MNXR36005_i), EC 6.3.2.17
   Tetrahydrofolyl-[Glu](n) + ATP + L-glutamate <=> Tetrahydrofolyl-[Glu](n) + ADP + phosphate  (intracellular)
   Genes: FNFX1_0279

14. Tetrahydrofolate:L-glutamate gamma-ligase (ADP-forming) (MNXR55940_i), EC 6.3.2.17
   ATP + (6S)-5,6,7,8-tetrahydrofolate + L-glutamate <=> a tetrahydrofolate-glutamate + ADP + phosphate  (intracellular)
   Genes: FNFX1_0279

15. 5,6,7,8-tetrahydrofolate:NADP+ oxidoreductase (MNXR14707_i), EC 1.5.1.3
   2 H(+) + 2 NADPH + folate <=> 2 NADP(+) + (6S)-5,6,7,8-tetrahydrofolate  (intracellular)
   Genes: FNFX1_0230

16. 2-Amino-4-hydroxy-6-(erythro-1,2,3-trihydroxypropyl) dihydropteridine triphosphate hydrolase (MNXR59688_i), EC 3.5.4.16
   H(+) + H2O + 7,8-dihydroneopterin 3'-triphosphate(4-) <=> 2,5-Diamino-6-(5'-triphosphoryl-3',4'-trihydroxy-2'-oxopentyl)- amino-4-oxopyrimidine  (intracellular)
   Genes: FNFX1_0839

17. 2,5-Diaminopyrimidine nucleoside triphosphate mutase (MNXR59765_i), EC 3.5.4.16
   H(+) + triaminopyrimidine triphosphate <=> 2,5-Diamino-6-(5'-triphosphoryl-3',4'-trihydroxy-2'-oxopentyl)- amino-4-oxopyrimidine  (intracellular)
   Genes: FNFX1_0839

18. GTP 8,9-hydrolase (MNXR59148_i), EC 3.5.4.16
   H(+) + H2O + GTP <=> Formamidopyrimidine nucleoside triphosphate  (intracellular)
   Genes: FNFX1_0839

19. formamidopyrimidine nucleoside triphosphate amidohydrolase (MNXR59764_i), EC 3.5.4.16
   H2O + Formamidopyrimidine nucleoside triphosphate <=> 2 H(+) + formate + triaminopyrimidine triphosphate  (intracellular)
   Genes: FNFX1_0839

Genes: FNFX1_0230, FNFX1_0831, FNFX1_0279, FNFX1_0828, FNFX1_0829, FNFX1_0839